Nucleotide salvage pathway in Klebsiella oxytoca JKo3
Subsystem of AGORA2 Klebsiella oxytoca JKo3, a genome-scale metabolic model of Klebsiella oxytoca JKo3, version 2.01. It holds 4 reactions and 4 genes.
Reactions are grouped by the subsystem they have in other AGORA2 strains.

reaction | equation | compartment | EC | gene rule | PMID
ADPT: Adenine Phosphoribosyltransferase | Adenine + 5-Phospho-alpha-D-ribose 1-diphosphate -> AMP + Diphosphate | cytoplasm | 2.4.2.7, 2.4.2.8 | Klebsiella_oxytoca_JKo3__.RAST.CDS.1322 | -
GUAPRT: Guanine Phosphoribosyltransferase | Guanine + 5-Phospho-alpha-D-ribose 1-diphosphate -> GMP + Diphosphate | cytoplasm | 2.4.2.22, 2.4.2.7, 2.4.2.8 | Klebsiella_oxytoca_JKo3__.RAST.CDS.897 or Klebsiella_oxytoca_JKo3__.RAST.CDS.1010 | -
HXPRT: Hypoxanthine Phosphoribosyltransferase (Hypoxanthine) | Hypoxanthine + 5-Phospho-alpha-D-ribose 1-diphosphate -> IMP + Diphosphate | cytoplasm | 2.4.2.8 | Klebsiella_oxytoca_JKo3__.RAST.CDS.897 | -
UPPRT: uracil phosphoribosyltransferase | 5-Phospho-alpha-D-ribose 1-diphosphate + uracil -> Diphosphate + UMP | cytoplasm | 2.4.2.9 | unknown gene and Klebsiella_oxytoca_JKo3__.RAST.CDS.4358 | -

Genes: Klebsiella_oxytoca_JKo3__.RAST.CDS.1322, Klebsiella_oxytoca_JKo3__.RAST.CDS.897, Klebsiella_oxytoca_JKo3__.RAST.CDS.1010, Klebsiella_oxytoca_JKo3__.RAST.CDS.4358